MapMan bin: RNA biosynthesis > transcriptional regulation > AP2/ERF  transcription factor superfamily > transcription factor (AP2)
Species: Asparagus officinalis
Database: MapMan bin assignment (PLAZA 5.0)
Identifier: 15.5.7.3
Parent bin: RNA biosynthesis > transcriptional regulation > AP2/ERF  transcription factor superfamily

Genes assigned to this bin (23):
evm.TU.AsparagusV1_01.137.V1.1, evm.TU.AsparagusV1_02.1024.V1.1, evm.TU.AsparagusV1_02.1286.V1.1, evm.TU.AsparagusV1_02.1837.V1.1, evm.TU.AsparagusV1_03.1208.V1.1, evm.TU.AsparagusV1_03.1477.V1.1, evm.TU.AsparagusV1_03.2339.V1.1, evm.TU.AsparagusV1_03.767.V1.1, evm.TU.AsparagusV1_03.78.V1.1, evm.TU.AsparagusV1_04.1932.V1.1, evm.TU.AsparagusV1_05.2491.V1.1, evm.TU.AsparagusV1_05.2594.V1.1, evm.TU.AsparagusV1_05.3259.V1.1, evm.TU.AsparagusV1_05.443.V1.1, evm.TU.AsparagusV1_07.1224.V1.1, evm.TU.AsparagusV1_07.2687.V1.1, evm.TU.AsparagusV1_07.362.V1.1, evm.TU.AsparagusV1_08.1736.V1.1, evm.TU.AsparagusV1_08.3437.V1.1, evm.TU.AsparagusV1_08.558.V1.1, evm.TU.AsparagusV1_08.559.V1.1, evm.TU.AsparagusV1_09.541.V1.1, evm.TU.AsparagusV1_Unassigned.595.V1.1
